Subunit: ZNF547
Organism: Homo sapiens

Predicted complexes listed under this subunit:
PTPN5, ZNF547 [hu.MAP3]